Naphthalene degradation - Ottowia sp. oral taxon 894
KEGG pathway oto00626
Organism: Ottowia sp. oral taxon 894 (Prokaryotes > Bacteria > Betaproteobacteria > Ottowia)
The steps and any description are KEGG's general ones. This genome's genes are matched to them by orthology.
Class: Metabolism > Xenobiotics biodegradation and metabolism

Reactions:
* 1-Hydroxymethylnaphthalene => 1-Naphthaldehyde. 1-Hydroxymethylnaphthalene + NAD+ <=> 1-Naphthaldehyde + NADH + H+ (R06917, EC 1.1.1.1). Catalysed by S-(hydroxymethyl)glutathione dehydrogenase / alcohol dehydrogenase: ADJ79_06465.
* (2-Naphthyl)methanol => 2-Naphthaldehyde. (2-Naphthyl)methanol + NAD+ <=> 2-Naphthaldehyde + NADH + H+ (R06927, EC 1.1.1.1). Catalysed by S-(hydroxymethyl)glutathione dehydrogenase / alcohol dehydrogenase: ADJ79_06465.
